MapMan bin: External stimuli response > toxic compounds > heavy metal > metallothionein
Species: Ananas comosus
Database: MapMan bin assignment (PLAZA 5.0)
Identifier: 26.7.1.1
Parent bin: External stimuli response > toxic compounds > heavy metal

Genes assigned to this bin (7):
- Aco009983
- LOC109709396 (metallothionein-like protein type 2)
- LOC109714550 (EC protein I/II-like)
- LOC109719195 (metallothionein-like protein 2A)
- LOC109721941 (metallothionein-like protein type 3)
- LOC109723839 (metallothionein-like protein type 2)
- LOC109727871 (metallothionein-like protein 2A)
